A KEGG organism pathway
Organism: Paraburkholderia terrae (Prokaryotes > Bacteria > Betaproteobacteria > Paraburkholderia)
Genes are placed on KEGG's reference pathway by orthology. The organism may not use every step.

Reactions:
* epsilon-Caprolactone => 6-Hydroxyhexanoic acid. epsilon-Caprolactone + H2O <=> 6-Hydroxyhexanoic acid (R03751, EC 3.1.1.17). Catalysed by gluconolactonase: C2L65_17575.
* 6-Hydroxyhexanoic acid => Adipate semialdehyde. 6-Hydroxyhexanoic acid + NADP+ <=> Adipate semialdehyde + NADPH + H+ (R05231, EC 1.1.1.2). Catalysed by alcohol dehydrogenase (NADP+): C2L65_23745.
* Adipyl-CoA => 5-Carboxy-2-pentenoyl-CoA. Adipyl-CoA + FAD <=> 5-Carboxy-2-pentenoyl-CoA + FADH2 (R06943, EC 1.3.99.-). Catalysed by acyl-CoA dehydrogenase: C2L65_19655.
* 5-Carboxy-2-pentenoyl-CoA => (3S)-3-Hydroxyadipyl-CoA. 5-Carboxy-2-pentenoyl-CoA + H2O <=> (3S)-3-Hydroxyadipyl-CoA (R06942, EC 4.2.1.17). Catalysed by enoyl-CoA hydratase: C2L65_13900.

Compounds on the reference map, across all species:
Cyclohexanone; Cyclohexylamine; Cyclohexanol; 2-Hydroxycyclohexan-1-one; N-(6-Aminohexanoyl)-6-aminohexanoate; epsilon-Caprolactone; 3-Oxoadipyl-CoA; 6-Aminohexanoate; Cyclohexylsulfamate; 6-Hydroxyhexan-6-olide; trans-1,2-Cyclohexanediol; 1,8-Diazacyclotetradecane-2,9-dione; Adipate semialdehyde; 6-Hydroxyhexanoic acid; Adipate; Cyclohexane-1,2-dione; epsilon-Caprolactam; Cyclohexane; N-Cyclohexylformamide; Cyclohexyl isocyanide; cis-1,2-Cyclohexanediol; Adipyl-CoA; 5-Carboxy-2-pentenoyl-CoA; (3S)-3-Hydroxyadipyl-CoA; [N-(6-Aminohexanoyl)]n; 6-Aminohexanoate cyclic oligomer

The pathway described above: Caprolactam degradation - Paraburkholderia terrae
KEGG pathway pter00930
Class: Metabolism > Xenobiotics biodegradation and metabolism

Related pathways:
* Benzoate degradation
